Pathway: Valine, leucine and isoleucine degradation - Leucoraja erinaceus (little skate)
KEGG pathway leri00280
Organism: Leucoraja erinaceus (little skate) (Eukaryotes > Animals > other Vertebrates > Cartilaginous fishes)
The steps and any description are KEGG's general ones. This genome's genes are matched to them by orthology.
Class: Metabolism > Amino acid metabolism

Leucine degradation, leucine => acetoacetate + acetyl-CoA (module M00036, complete in this genome):
1. L-Leucine <=> 4-Methyl-2-oxopentanoate. L-Leucine + 2-Oxoglutarate <=> 4-Methyl-2-oxopentanoate + L-Glutamate (R01090, EC 2.6.1.42). Catalysed by branched-chain amino acid aminotransferase: 129713842, bcat1 (129707667).
2. 4-Methyl-2-oxopentanoate + Enzyme N6-(lipoyl)lysine => [Dihydrolipoyllysine-residue (2-methylpropanoyl)transferase] S-(3-methylbutanoyl)dihydrolipoyllysine. 4-Methyl-2-oxopentanoate + Thiamin diphosphate <=> 3-Methyl-1-hydroxybutyl-ThPP + CO2 (R07601, EC 1.2.4.4). Catalysed by 2-oxoisovalerate dehydrogenase E1 component subunit alpha: bckdha (129714177); 2-oxoisovalerate dehydrogenase E1 component subunit beta: bckdhb (129697469). Then: 3-Methyl-1-hydroxybutyl-ThPP + Enzyme N6-(lipoyl)lysine <=> [Dihydrolipoyllysine-residue (2-methylpropanoyl)transferase] S-(3-methylbutanoyl)dihydrolipoyllysine + Thiamin diphosphate (R07602, EC 1.2.4.4). Catalysed by 2-oxoisovalerate dehydrogenase E1 component subunit alpha: bckdha; 2-oxoisovalerate dehydrogenase E1 component subunit beta: bckdhb.
3. [Dihydrolipoyllysine-residue (2-methylpropanoyl)transferase] S-(3-methylbutanoyl)dihydrolipoyllysine => 3-Methylbutanoyl-CoA + Enzyme N6-(dihydrolipoyl)lysine. 3-Methylbutanoyl-CoA + Enzyme N6-(dihydrolipoyl)lysine <=> CoA + [Dihydrolipoyllysine-residue (2-methylpropanoyl)transferase] S-(3-methylbutanoyl)dihydrolipoyllysine (R04097, EC 2.3.1.168). Catalysed by 2-oxoisovalerate dehydrogenase E2 component (dihydrolipoyl transacylase): dbt (129701239).
4. Enzyme N6-(dihydrolipoyl)lysine => Enzyme N6-(lipoyl)lysine. Enzyme N6-(dihydrolipoyl)lysine + NAD+ <=> Enzyme N6-(lipoyl)lysine + NADH + H+ (R07618, EC 1.8.1.4). Catalysed by dihydrolipoyl dehydrogenase: dldh (129707622).
5. From the product of step 3: 3-Methylbutanoyl-CoA => 3-Methylcrotonyl-CoA. 3-Methylbutanoyl-CoA + FAD <=> 3-Methylcrotonyl-CoA + FADH2 (R04095, EC 1.3.8.4, 1.3.8.7). Catalysed by acyl-CoA dehydrogenase: acadm (129694048); isovaleryl-CoA dehydrogenase: ivd (129700475).
6. 3-Methylcrotonyl-CoA => 3-Methylglutaconyl-CoA. ATP + 3-Methylcrotonyl-CoA + HCO3- <=> ADP + Orthophosphate + 3-Methylglutaconyl-CoA (R04138, EC 6.4.1.4). Catalysed by 3-methylcrotonyl-CoA carboxylase alpha subunit: mccc1 (129703193); 3-methylcrotonyl-CoA carboxylase beta subunit: mccc2 (129695332), si:ch211-198n5.11 (129701009).
7. 3-Methylglutaconyl-CoA <=> (S)-3-Hydroxy-3-methylglutaryl-CoA. (S)-3-Hydroxy-3-methylglutaryl-CoA <=> 3-Methylglutaconyl-CoA + H2O (R02085, EC 4.2.1.18). Catalysed by methylglutaconyl-CoA hydratase: auh (129695687).
8. (S)-3-Hydroxy-3-methylglutaryl-CoA => Acetoacetate. (S)-3-Hydroxy-3-methylglutaryl-CoA <=> Acetyl-CoA + Acetoacetate (R01360, EC 4.1.3.4). Catalysed by hydroxymethylglutaryl-CoA lyase: 129709707, hmgcll1 (129697027).

Propanoyl-CoA metabolism, propanoyl-CoA => succinyl-CoA (module M00741, complete in this genome):
1. Propanoyl-CoA => (S)-Methylmalonyl-CoA. ATP + Propanoyl-CoA + HCO3- <=> ADP + Orthophosphate + (S)-Methylmalonyl-CoA (R01859, EC 6.4.1.3). Catalysed by propionyl-CoA carboxylase alpha subunit: pcca (129697920); propionyl-CoA carboxylase beta subunit: pccb (129703589).
2. (S)-Methylmalonyl-CoA <=> (R)-Methylmalonyl-CoA. (R)-Methylmalonyl-CoA <=> (S)-Methylmalonyl-CoA (R02765, EC 5.1.99.1). Catalysed by methylmalonyl-CoA/ethylmalonyl-CoA epimerase: mcee (129708601).
3. (R)-Methylmalonyl-CoA <=> Succinyl-CoA (R00833, EC 5.4.99.2). Catalysed by methylmalonyl-CoA mutase: mmut (129697216).

Further reactions:
- 3-Methyl-2-oxobutanoic acid + Thiamin diphosphate => 2-Methyl-1-hydroxypropyl-ThPP. 3-Methyl-2-oxobutanoic acid + Thiamin diphosphate <=> 2-Methyl-1-hydroxypropyl-ThPP + CO2 (R07599, EC 1.2.4.4). Catalysed by 2-oxoisovalerate dehydrogenase E1 component subunit alpha: bckdha; 2-oxoisovalerate dehydrogenase E1 component subunit beta: bckdhb.
- 2-Methyl-1-hydroxypropyl-ThPP + Enzyme N6-(lipoyl)lysine <=> [Dihydrolipoyllysine-residue (2-methylpropanoyl)transferase] S-(2-methylpropanoyl)dihydrolipoyllysine + Thiamin diphosphate (R07600, EC 1.2.4.4). Catalysed by 2-oxoisovalerate dehydrogenase E1 component subunit alpha: bckdha; 2-oxoisovalerate dehydrogenase E1 component subunit beta: bckdhb.
- (S)-3-Methyl-2-oxopentanoic acid + Thiamin diphosphate => 2-Methyl-1-hydroxybutyl-ThPP. (S)-3-Methyl-2-oxopentanoic acid + Thiamin diphosphate <=> 2-Methyl-1-hydroxybutyl-ThPP + CO2 (R07603, EC 1.2.4.4). Catalysed by 2-oxoisovalerate dehydrogenase E1 component subunit alpha: bckdha; 2-oxoisovalerate dehydrogenase E1 component subunit beta: bckdhb.
- Enzyme N6-(lipoyl)lysine + 2-Methyl-1-hydroxybutyl-ThPP => [Dihydrolipoyllysine-residue (2-methylpropanoyl)transferase] S-(2-methylbutanoyl)dihydrolipoyllysine + Thiamin diphosphate. 2-Methyl-1-hydroxybutyl-ThPP + Enzyme N6-(lipoyl)lysine <=> [Dihydrolipoyllysine-residue (2-methylpropanoyl)transferase] S-(2-methylbutanoyl)dihydrolipoyllysine + Thiamin diphosphate (R07604, EC 1.2.4.4). Catalysed by 2-oxoisovalerate dehydrogenase E1 component subunit alpha: bckdha; 2-oxoisovalerate dehydrogenase E1 component subunit beta: bckdhb.
- [Dihydrolipoyllysine-residue (2-methylpropanoyl)transferase] S-(2-methylbutanoyl)dihydrolipoyllysine => (S)-2-Methylbutanoyl-CoA + Enzyme N6-(dihydrolipoyl)lysine. (S)-2-Methylbutanoyl-CoA + Enzyme N6-(dihydrolipoyl)lysine <=> CoA + [Dihydrolipoyllysine-residue (2-methylpropanoyl)transferase] S-(2-methylbutanoyl)dihydrolipoyllysine (R03174, EC 2.3.1.168). Catalysed by 2-oxoisovalerate dehydrogenase E2 component (dihydrolipoyl transacylase): dbt.
- (S)-2-Methylbutanoyl-CoA => 2-Methylbut-2-enoyl-CoA. (S)-2-Methylbutanoyl-CoA + Acceptor <=> 2-Methylbut-2-enoyl-CoA + Reduced acceptor (R03172, EC 1.3.8.1, 1.3.8.5, 1.3.8.7). Catalysed by butyryl-CoA dehydrogenase: acads (129709137); acyl-CoA dehydrogenase: acadm; short-chain 2-methylacyl-CoA dehydrogenase: acadsb (129703993).
- 2-Methylbut-2-enoyl-CoA => (2S,3S)-3-Hydroxy-2-methylbutanoyl-CoA. (2S,3S)-3-Hydroxy-2-methylbutanoyl-CoA <=> 2-Methylbut-2-enoyl-CoA + H2O (R04204, EC 4.2.1.17). Catalysed by enoyl-CoA hydratase: echs1 (129712872); enoyl-CoA hydratase / long-chain 3-hydroxyacyl-CoA dehydrogenase: 129697175.
- (2S,3S)-3-Hydroxy-2-methylbutanoyl-CoA <=> 2-Methylacetoacetyl-CoA. (2S,3S)-3-Hydroxy-2-methylbutanoyl-CoA + NAD+ <=> 2-Methylacetoacetyl-CoA + NADH + H+ (R04203, EC 1.1.1.35). Catalysed by 3-hydroxyacyl-CoA dehydrogenase: hadh (129701011).
- 2-Methylacetoacetyl-CoA => Propanoyl-CoA + Acetyl-CoA. Propanoyl-CoA + Acetyl-CoA <=> CoA + 2-Methylacetoacetyl-CoA (R00927, EC 2.3.1.16). Catalysed by acetyl-CoA acyltransferase 2: acaa2 (129711954); acetyl-CoA acyltransferase: hadhb (129697176).
- Acetyl-CoA <=> Acetoacetyl-CoA. 2 Acetyl-CoA <=> CoA + Acetoacetyl-CoA (R00238, EC 2.3.1.16, 2.3.1.9). Catalysed by acetyl-CoA C-acetyltransferase: acat1 (129698132), acat2 (129699588); acetyl-CoA acyltransferase 2: acaa2; acetyl-CoA acyltransferase: hadhb.
- Acetyl-CoA + Acetoacetyl-CoA => (S)-3-Hydroxy-3-methylglutaryl-CoA. (S)-3-Hydroxy-3-methylglutaryl-CoA + CoA <=> Acetyl-CoA + H2O + Acetoacetyl-CoA (R01978, EC 2.3.3.10). Catalysed by hydroxymethylglutaryl-CoA synthase: hmgcs1 (129695286).
- [Dihydrolipoyllysine-residue (2-methylpropanoyl)transferase] S-(2-methylpropanoyl)dihydrolipoyllysine => 2-Methylpropanoyl-CoA + Enzyme N6-(dihydrolipoyl)lysine. 2-Methylpropanoyl-CoA + Enzyme N6-(dihydrolipoyl)lysine <=> CoA + [Dihydrolipoyllysine-residue (2-methylpropanoyl)transferase] S-(2-methylpropanoyl)dihydrolipoyllysine (R02662, EC 2.3.1.168). Catalysed by 2-oxoisovalerate dehydrogenase E2 component (dihydrolipoyl transacylase): dbt.
- 2-Methylpropanoyl-CoA => 2-Methylprop-2-enoyl-CoA. 2-Methylpropanoyl-CoA + Acceptor <=> 2-Methylprop-2-enoyl-CoA + Reduced acceptor (R02661, EC 1.3.8.1, 1.3.8.5, 1.3.8.7, 1.3.99.-). Catalysed by butyryl-CoA dehydrogenase: acads; acyl-CoA dehydrogenase: acadm; short-chain 2-methylacyl-CoA dehydrogenase: acadsb; isobutyryl-CoA dehydrogenase: acad8 (129712474).
- 2-Methylprop-2-enoyl-CoA => (S)-3-Hydroxyisobutyryl-CoA. 2-Methylprop-2-enoyl-CoA + H2O <=> (S)-3-Hydroxyisobutyryl-CoA (R04224, EC 4.2.1.17). Catalysed by enoyl-CoA hydratase: echs1; enoyl-CoA hydratase / long-chain 3-hydroxyacyl-CoA dehydrogenase: 129697175.
- (S)-3-Hydroxyisobutyryl-CoA => (S)-3-Hydroxyisobutyrate. (S)-3-Hydroxyisobutyryl-CoA + H2O <=> CoA + (S)-3-Hydroxyisobutyrate (R05064, EC 3.1.2.4). Catalysed by 3-hydroxyisobutyryl-CoA hydrolase: hibch (129698638).
- (S)-3-Hydroxyisobutyrate <=> (S)-Methylmalonate semialdehyde. (S)-3-Hydroxyisobutyrate + NAD+ <=> (S)-Methylmalonate semialdehyde + NADH + H+ (R05066, EC 1.1.1.31). Catalysed by 3-hydroxyisobutyrate dehydrogenase: hibadhb (129711896).
- (S)-Methylmalonate semialdehyde => Methylmalonate. (S)-Methylmalonate semialdehyde + NAD+ + H2O <=> Methylmalonate + NADH + H+ (R03869, EC 1.2.1.3). Catalysed by aldehyde dehydrogenase (NAD+): 129709155, 129713971, 129710558, 129710561; aldehyde dehydrogenase family 9 member A1: aldh9a1a.1 (129701198); aldehyde dehydrogenase family 7 member A1: aldh7a1 (129695789).
- Methylmalonate => (R)-Methylmalonyl-CoA. Methylmalonate + CoA + ATP <=> (R)-Methylmalonyl-CoA + AMP + Diphosphate (R03383, EC 6.2.1.-). Catalysed by malonyl-CoA/methylmalonyl-CoA synthetase: acsf3 (129715058).
- 3-Methylcrotonyl-CoA <=> 3-Hydroxyisovaleryl-CoA. 3-Hydroxyisovaleryl-CoA <=> 3-Methylcrotonyl-CoA + H2O (R04137, EC 4.2.1.17). Catalysed by enoyl-CoA hydratase: echs1; enoyl-CoA hydratase / long-chain 3-hydroxyacyl-CoA dehydrogenase: 129697175.
- Acetoacetate <=> Acetoacetyl-CoA. Succinyl-CoA + Acetoacetate <=> Succinate + Acetoacetyl-CoA (R00410, EC 2.8.3.5). Catalysed by 3-oxoacid CoA-transferase: oxct1a (129695267).
- Acetoacetate => Acetoacetyl-CoA. ATP + Acetoacetate + CoA <=> AMP + Diphosphate + Acetoacetyl-CoA (R01357, EC 6.2.1.16). Catalysed by acetoacetyl-CoA synthetase: aacs (129709361).
- L-Valine <=> 3-Methyl-2-oxobutanoic acid. L-Valine + 2-Oxoglutarate <=> 3-Methyl-2-oxobutanoic acid + L-Glutamate (R01214, EC 2.6.1.42). Catalysed by branched-chain amino acid aminotransferase: 129713842, bcat1.
- (R)-3-Amino-2-methylpropanoate <=> 2-Methyl-3-oxopropanoate. (R)-3-Amino-2-methylpropanoate + Pyruvate <=> 2-Methyl-3-oxopropanoate + L-Alanine (R02050, EC 2.6.1.40). Catalysed by alanine-glyoxylate transaminase / (R)-3-amino-2-methylpropionate-pyruvate transaminase: agxt2 (129715313).
- 2-Methyl-3-oxopropanoate => Propanoyl-CoA. 2-Methyl-3-oxopropanoate + CoA + NAD+ <=> Propanoyl-CoA + CO2 + NADH + H+ (R00922, EC 1.2.1.27). Catalysed by malonate-semialdehyde dehydrogenase (acetylating) / methylmalonate-semialdehyde dehydrogenase: aldh6a1 (129700013).
- L-Isoleucine <=> (S)-3-Methyl-2-oxopentanoic acid. L-Isoleucine + 2-Oxoglutarate <=> (S)-3-Methyl-2-oxopentanoic acid + L-Glutamate (R02199, EC 2.6.1.42). Catalysed by branched-chain amino acid aminotransferase: 129713842, bcat1.
- L-3-Aminoisobutanoate <=> (S)-Methylmalonate semialdehyde. L-3-Aminoisobutanoate + 2-Oxoglutarate <=> (S)-Methylmalonate semialdehyde + L-Glutamate (R04188, EC 2.6.1.22). Catalysed by 4-aminobutyrate aminotransferase / (S)-3-amino-2-methylpropionate transaminase: abat (129706627).

Compounds on the reference map, across all species:
Acetyl-CoA; Thiamin diphosphate; Succinyl-CoA; Propanoyl-CoA; L-Leucine; 3-Methyl-2-oxobutanoic acid; Acetoacetate; L-Valine; 4-Methyl-2-oxopentanoate; Acetoacetyl-CoA; 2-Methyl-3-oxopropanoate; (S)-3-Hydroxy-3-methylglutaryl-CoA; L-Isoleucine; 2-Methylpropanoyl-CoA; (S)-3-Methyl-2-oxopentanoic acid; (S)-Methylmalonyl-CoA; (R)-3-Amino-2-methylpropanoate; (R)-Methylmalonyl-CoA; Methylmalonate; 3-Methylbutanoyl-CoA; 3-Methylcrotonyl-CoA; 3-Methylglutaconyl-CoA; L-3-Aminoisobutanoate; 2-Methylacetoacetyl-CoA; 2-Methylbut-2-enoyl-CoA; 2-Methylprop-2-enoyl-CoA; (2S,3S)-3-Hydroxy-2-methylbutanoyl-CoA; Branched chain fatty acid; 3-Hydroxyisovaleryl-CoA; (S)-3-Hydroxyisobutyryl-CoA; (S)-3-Hydroxyisobutyrate; (S)-Methylmalonate semialdehyde; Enzyme N6-(lipoyl)lysine; Enzyme N6-(dihydrolipoyl)lysine; 3-Methyl-1-hydroxybutyl-ThPP; [Dihydrolipoyllysine-residue (2-methylpropanoyl)transferase] S-(3-methylbutanoyl)dihydrolipoyllysine; 2-Methyl-1-hydroxypropyl-ThPP; [Dihydrolipoyllysine-residue (2-methylpropanoyl)transferase] S-(2-methylpropanoyl)dihydrolipoyllysine; 2-Methyl-1-hydroxybutyl-ThPP; [Dihydrolipoyllysine-residue (2-methylpropanoyl)transferase] S-(2-methylbutanoyl)dihydrolipoyllysine; (S)-2-Methylbutanoyl-CoA; 3-Hydroxyisovalerate

Modules complete in this genome:
- Leucine degradation, leucine => acetoacetate + acetyl-CoA (M00036)
- Propanoyl-CoA metabolism, propanoyl-CoA => succinyl-CoA (M00741)

Related pathways:
- Citrate cycle (TCA cycle); Pyrimidine metabolism; Valine, leucine and isoleucine biosynthesis; Propanoate metabolism; Terpenoid backbone biosynthesis
